Thymidylate biosynthesis in Sulfobacillus acidophilus TPY

Genome GCA_000219855.1 (Clostridia); 5 of 7 orthologous groups present.

- Dcd, dCTP deaminase (COG0717; EC 3.5.4.13): TPY_2425 (AEJ40585.1, 210 aa)
- Dut, dUTP pyrophosphatase (dUTPase) (COG0756; EC 3.6.1.23): TPY_1465 (AEJ39649.1, 145 aa)
- Dut2, Dimeric dUTPase (COG4508; EC 3.6.1.23): TPY_1690 (AEJ39871.1, 121 aa)
- ThyX, Thymidylate synthase, FAD-dependent (COG1351; EC 2.1.1.148): TPY_1300 (AEJ39490.1, 484 aa)
- Tmk, Thymidylate kinase (COG0125; EC 2.7.4.9): TPY_0173 (AEJ38388.1, 213 aa)
Not found in this genome: NrdD (COG1328), ThyA (COG0207)
